MapMan bin: Protein translocation > nucleus > nucleocytoplasmic transport > nuclear pore complex (NPC) > central subcomplex
Species: Galdieria sulphuraria
Database: MapMan bin assignment (Mercator4 X4, Ensembl Plants 39)
Identifier: 23.5.1.1.6
Parent bin: Protein translocation > nucleus > nucleocytoplasmic transport > nuclear pore complex (NPC)
Child terms with annotated genes: Protein translocation > nucleus > nucleocytoplasmic transport > nuclear pore complex (NPC) > central subcomplex > NUP54 nucleoporin (1); Protein translocation > nucleus > nucleocytoplasmic transport > nuclear pore complex (NPC) > central subcomplex > NUP35 nucleoporin (1)

Protein translocation > nucleus > nucleocytoplasmic transport > nuclear pore complex (NPC) > central subcomplex > NUP54 nucleoporin (1):
Gasu_20890

Protein translocation > nucleus > nucleocytoplasmic transport > nuclear pore complex (NPC) > central subcomplex > NUP35 nucleoporin (1):
- Gasu_03300 (uncharacterized protein)
